MRPS17: predicted functional interactions
Reactome functional interaction network. Organism: Homo sapiens.

MRPS17 has a predicted functional interaction (classifier score) with TSFM (0.88).